Mycobactin biosynthesis in Streptomyces ferrugineus

Class: Siderophore biosynthesis. Proteins placed by automatic annotation (unreviewed entries).

Other members. Genes: IM697_34120 (A0A7M2SFG9), IM697_01960 (A0A7M2SPS8), IM697_07200 (A0A7M2SSC2)
